MapMan bin: Cell cycle organisation > mitosis and meiosis > meiotic recombination > meiotic crossover > class I interference-sensitive crossover pathway > pachytene checkpoint protein (PCH2/CRC1)
Species: Durio zibethinus
Database: MapMan bin assignment (PLAZA 5.0)
Identifier: 13.3.5.5.1.7
Parent bin: Cell cycle organisation > mitosis and meiosis > meiotic recombination > meiotic crossover > class I interference-sensitive crossover pathway

Genes assigned to this bin (1):
- Duzib205G1716
